# Predicted complex CYP19A1-FAAH
Organism: Homo sapiens
Complex Portal accession: CPX-12153

Components:
FAAH (Fatty-acid amide hydrolase 1, UniProt O00519)
CYP19A1 (Aromatase, UniProt P11511)

hu.MAP: huMAP3_01648.1
Evidence: machine learning method evidence used in automatic assertion (ECO:0008004)